Organism: Armillaria ostoyae. Proteins placed by automatic annotation (unreviewed entries).

Other members. Genes: ARMOST_05430 (A0A284R044), ARMOST_10283 (A0A284RDV5)

Pathway: N-glycan degradation (glycan metabolism) in Armillaria ostoyae.
